Pathway: Fanconi anemia pathway - Balearica regulorum gibbericeps (East African grey crowned-crane)
KEGG pathway breg03460
Organism: Balearica regulorum gibbericeps (East African grey crowned-crane) (Eukaryotes > Animals > Birds > other Neoaves)
Genes are placed on KEGG's reference pathway by orthology. The organism may not use every step.
Only part of this genome's gene assignments is listed here.
Class: Genetic Information Processing > Replication and repair

## Interactions and regulation (reference wiring, genes placed by orthology)
  The complex of ATRIP + ATR phosphorylates FANCA, FANCG and FANCI.
  The complex of USP1 + WDR48 inhibits FANCL.
  FAAP24 binds TELO2.
  TELO2 activates ATR.
  ATR phosphorylates BRCA1.
  The complex of FANCG + FANCL + FANCA + FANCB + UBE2T + CENPS + FANCC + FAAP24 + FANCE ubiquitinates FANCI and FANCD2.
  FANCD2 activates BRCA2 and FAN1.
  BRCA2 activates RAD51.
  FAN1 activates the complex of MLH1 + PMS2.
  The complex of BLM + RMI1 + TOP3B/TOP3A binds RPA1/RPA2/RPA3.
  BRIP1 binds BRCA2.
  BRIP1 activates the complex of MLH1 + PMS2.
  BRCA2 activates RAD51C.

## Genes
  REV3L (104633157): DNA polymerase zeta catalytic subunit [K02350; EC 2.7.7.7]
  TOP3B (104629684): DNA topoisomerase 3-beta-1 [K03165; EC 5.6.2.1]
  TOP3A (104635264): DNA topoisomerase 3-alpha [K03165; EC 5.6.2.1]
  POLH (104629040): DNA polymerase eta [K03509; EC 2.7.7.7]
  POLI (104643667): DNA polymerase iota [K03510; EC 2.7.7.7]
  POLK (104641143): DNA polymerase kappa [K03511; EC 2.7.7.7]
  RAD51 (104639783): DNA repair protein RAD51 homolog 1 isoform X1 [K04482]
  ATR (104633663): LOW QUALITY PROTEIN: serine/threonine-protein kinase ATR [K06640; EC 2.7.11.1]
  RPA1 (104635575): replication factor A1 [K07466]
  MLH1 (104629413): DNA mismatch repair protein MLH1 [K08734]
  BRCA2 (104633408): breast cancer 2 susceptibility protein [K08775]
  SLX4 (104631751): structure-specific endonuclease subunit SLX4 (BTB/POZ domain-containing protein 12) [K10484]
  BRCA1 (104643551): breast cancer type 1 susceptibility protein [K10605; EC 2.3.2.27]
  FANCL (104635890): E3 ubiquitin-protein ligase FANCL [K10606; EC 2.3.2.27]
  RPA2 (104637127): replication factor A2 [K10739]
  RPA3 (104636000): replication factor A3 [K10740]
  ERCC4 (104629039): DNA excision repair protein ERCC-4 [K10848; EC 3.1.-.-]
  PMS2 (104629791): DNA mismatch repair protein PMS2 [K10858]
  RAD51C (104643935): RAD51-like protein 2 [K10870]
  EME2 (104643976): crossover junction endonuclease EME2 [K10883]
  FANCA (104644197): fanconi anemia group A protein [K10888]
  FANCB (104644199): fanconi anemia group B protein [K10889]
  FANCC (104641326): fanconi anemia group C protein [K10890]
  FANCD2 (104629507): fanconi anemia group D2 protein [K10891]
  FANCE (104632955): fanconi anemia group E protein [K10892]
  FANCG (104629067): fanconi anemia group G protein [K10894]
  FANCI (104643467): fanconi anemia group I protein [K10895]
  FAAP24 (104629997): fanconi anemia-associated protein [K10898]
  BLM (104629266): Bloom syndrome protein [K10901; EC 5.6.2.4]
  ATRIP (104641302): ATR interacting protein [K10905]
  RMI1 (104634172): RecQ-mediated genome instability protein 1 [K10990]
  TELO2 (104632701): telomere length regulation protein TEL2 homolog [K11137]
  CENPS (104633628): centromere protein S [K11511]
  USP1 (104643191): ubiquitin carboxyl-terminal hydrolase 1 [K11832; EC 3.4.19.12]
  UBE2T (104638061): ubiquitin-conjugating enzyme E2 T [K13960; EC 2.3.2.23]
  WDR48 (104635086): WD repeat-containing protein 48 [K15361]
  BRIP1 (104642094): Fanconi anemia group J protein [K15362; EC 5.6.2.3]
  FAN1 (104629677): fanconi-associated nuclease 1 [K15363; EC 3.1.21.-, 3.1.4.1]
  POLN (104640078): DNA polymerase nu [K16618; EC 2.7.7.7]
